ZNF333: predicted functional interactions
Reactome functional interaction network. Organism: Homo sapiens.

- ZNF333 has a predicted functional interaction (classifier score) with KLF17 (0.89), SCRT1 (0.89), VEZF1 (0.89), ZBTB18 (0.89), ZFP62 (0.89), ZFX (0.88), ZIM3 (0.89), ZNF100 (0.89), ZNF101 (0.89), ZNF14 (0.89), ZNF142 (0.89), ZNF169 (0.90), ZNF189 (0.89), ZNF195 (0.96), ZNF208 (0.89), ZNF221 (0.89), ZNF225 (0.88), ZNF23 (0.90), ZNF248 (0.88), ZNF251 (0.92), ZNF311 (0.89), ZNF329 (0.89), ZNF337 (0.89), ZNF343 (0.89), ZNF347 (0.89), ZNF383 (0.90), ZNF408 (0.89), ZNF433 (0.91), ZNF44 (0.90), ZNF441 (0.89), ZNF442 (0.89), ZNF443 (0.89), ZNF444 (0.89), ZNF460 (0.89), ZNF461 (0.89), ZNF48 (0.89), ZNF480 (0.89), ZNF485 (0.89), ZNF486 (0.89), ZNF491 (0.89), ZNF497 (0.89), ZNF512 (0.88), ZNF517 (0.89), ZNF534 (0.89), ZNF554 (0.89), ZNF557 (0.89), ZNF558 (0.90), ZNF563 (0.89), ZNF57 (0.89), ZNF571 (0.89), ZNF584 (0.89), ZNF596 (0.89), ZNF613 (0.89), ZNF615 (0.89), ZNF620 (0.89), ZNF625 (0.89), ZNF627 (0.90), ZNF629 (0.91), ZNF630 (0.89), ZNF653 (0.89), ZNF664 (0.89), ZNF665 (0.89), ZNF669 (0.89), ZNF670 (0.89), ZNF676 (0.89), ZNF679 (0.89), ZNF683 (0.89), ZNF696 (0.89), ZNF700 (0.91), ZNF701 (0.89), ZNF708 (0.89), ZNF709 (0.89), ZNF713 (0.89), ZNF726 (0.89), ZNF75A (0.89), ZNF778 (0.89), ZNF786 (0.89), ZNF791 (0.91), ZNF793 (0.90), ZNF799 (0.89), ZNF800 (0.89), ZNF808 (0.89), ZNF823 (0.89), ZNF841 (0.89), ZNF844 (0.89), ZNF875 (0.89), ZNF878 (0.89), ZSCAN4 (0.89), ZXDB (0.89).